Organism: Brassica oleracea
Source: MapMan bin assignment (PLAZA 5.0)

Genes assigned to this bin (3):
- BolC2t11396H
- BolC9t53252H
- BolC7t44093H

MapMan bin: Protein modification > phosphorylation > TKL protein kinase superfamily > RLCK-IX receptor-like protein kinase families > receptor-like protein kinase (RLCK-IXa)
Identifier: 18.4.1.39.1
Parent bin: Protein modification > phosphorylation > TKL protein kinase superfamily > RLCK-IX receptor-like protein kinase families
